xyloglucan biosynthesis

Organism: Zea mays HP301
Source: MaizeGDB_E2P2_HP301 E2P2 pathway table (computationally predicted pathway/genome database)

Reactions in order:
1. UDP-α-D-glucose + a 1,4-β-D-glucan => a 1,4-β-D-glucan + UDP (EC 2.4.1.168; RXN-12419)
   no enzyme is linked to this step in the database
2. a 1,4-β-D-glucan + UDP-α-D-xylose => a GXGG xylogulcan + UDP (EC 2.4.2.39; RXN-9461)
   enzyme: xyloglucan 6-xylosyltransferase, encoded by Zm00027ab014430, Zm00027ab014920, Zm00027ab019930, Zm00027ab019940, Zm00027ab024970, Zm00027ab059450, Zm00027ab095500, Zm00027ab124300, Zm00027ab147030, Zm00027ab147040, Zm00027ab151260, Zm00027ab154060, Zm00027ab173170, Zm00027ab192110, Zm00027ab200870, Zm00027ab200880, Zm00027ab200890, Zm00027ab204480, Zm00027ab217780, Zm00027ab247330, Zm00027ab273110, Zm00027ab283840, Zm00027ab297760, Zm00027ab318280, Zm00027ab321080, Zm00027ab341850, Zm00027ab341860, Zm00027ab351780, Zm00027ab351790, Zm00027ab374940, Zm00027ab395040, Zm00027ab395050, Zm00027ab401330, Zm00027ab401340, Zm00027ab401720, Zm00027ab412320, Zm00027ab412340, Zm00027ab412460, Zm00027ab412470, Zm00027ab418740, Zm00027ab434670
3. a GXGG xylogulcan + 2 UDP-α-D-xylose => an XXXG xylogulcan + 2 UDP + 2 H+ (EC 2.4.2.39; RXN-12415)
   no enzyme is linked to this step in the database
4. UDP-α-D-galactose + an XXXG xylogulcan => an XXLG xylogulcan + UDP (RXN-9462)
   no enzyme is linked to this step in the database
5. UDP-α-D-galactose + an XXLG xylogulcan => an XLLG xylogulcan + UDP (RXN-12418)
   no enzyme is linked to this step in the database
6. GDP-β-L-fucose + an XLLG xylogulcan => an XLFG xylogulcan + GDP + H+ (EC 2.4.1; RXN-9463)
   no enzyme is linked to this step in the database

Genes (41): Zm00027ab014430, Zm00027ab014920, Zm00027ab019930, Zm00027ab019940, Zm00027ab024970, Zm00027ab059450, Zm00027ab095500, Zm00027ab124300, Zm00027ab147030, Zm00027ab147040, Zm00027ab151260, Zm00027ab154060, Zm00027ab173170, Zm00027ab192110, Zm00027ab200870, Zm00027ab200880, Zm00027ab200890, Zm00027ab204480, Zm00027ab217780, Zm00027ab247330, Zm00027ab273110, Zm00027ab283840, Zm00027ab297760, Zm00027ab318280, Zm00027ab321080, Zm00027ab341850, Zm00027ab341860, Zm00027ab351780, Zm00027ab351790, Zm00027ab374940, Zm00027ab395040, Zm00027ab395050, Zm00027ab401330, Zm00027ab401340, Zm00027ab401720, Zm00027ab412320, Zm00027ab412340, Zm00027ab412460, Zm00027ab412470, Zm00027ab418740, Zm00027ab434670

Identifier: PWY-5936
Pathway class: Polysaccharide Biosynthesis
Evidence in the reference record: experimental
References: PMID 17011813, 12837954, 12032363

Summary (from the reference record of this pathway):
General Background Xyloglucan is the major component of the hemicellulose in cell walls of dicotyledon type I and non-graminaceous monocotyledons plants. It also exists in some seeds of trees growing in the tropical zone. Xyloglucan interacts with cellulose microfibrils via hydrogen bonds to form a structural network that is assumed to play a key role in cell wall integrity. Cross-linking between the xyloglucan chains is a major factor in the stability of the resulting three-dimensional matrix. Xyloglucan has a backbone of β-1,4-linked glucose residues, most of which are substituted in C-6 by α-D-xylosyl residues [PMID 8252539]. Some of the xylosyl residues are further substituted by (1,2)-β-D-galactosyl residues, and some of the galactosyl residues are capped by (1,2)-α-L-fucose [PMID 12837954, 17011813]. A common terminology uses G for basic non-substituted glucosyl units within a xylosylglycan, X for glucose residues substituted by α-D-xylose, L for glucose residues substituted by α-D-xylose and β-D-galactose, and F for glucose residues substituted by α-D-xylose, β-D-galactose and α-L-fucose. Fucosyl residues are typically absent from seed xyloglucans but present on the xyloglucans in the vegatative portions of the same plant. Most xylosylglucans consist of repeating heptasaccharide XXXG units. The average molecular weight of xyloglucan is more than 50 000. About This Pathway The biosynthesis of xyloglucan is still not well understood. It is well established that xyloglucan is assembled within Golgi stacks and transported in Golgi-derived vesicles to the cell wall. The glucan synthase that is involved in xyloglucan synthesis is likely encoded by AT3G28180 gene, characterized from Nasturtium and Arabidopsis [PMID 17488821]. Three xyloglucan 6-xylosyltransferase enzymes that catalyze the transfer of xylose from UDP-α-D-xylose onto β(1,4)-linked glucan chains have been reported from Arabidopsis thaliana [PMID 12032363, 16982611, 18557833]. Two of the enzymes (AT3G62720 and AT4G02500) were shown to preferentially add one xylose to unsubstituted glucans at the second position from the non-reducing end. When using cellohexaose (GGGGGG), the preferred substrate, the enzymes produced mostly GGXGGG, with GGXXGG also formed after long incubations with a high substrate ratio [PMID 16982611]. While the activity of the third enzyme, AT1G74380, has not been well characterized, it has been shown that a mutant lacking it shows a reduced xyloglucan content [PMID 18557833]. A xyloglucan galactosyltransferase (AT2G20370) that attaches an α-L-D-galactose residue specifically to the third xylose residue within the XXXG core structure has been reported from Arabidopsis [PMID 12837954]. Other galactosyltransferases may be necessary for galactosylation of other opsitions [PMID 15020758]. Finally, the Arabidopsis xyloglucan α-1,2-fucosyltransferase (AT2G03220) that attaches an α-L-fucose residue to the third xylose residue within the XXXG core structure has been identified and characterized [PMID 11854459].
